Fatty acids biosynthesis in Trichocoleus desertorum NBK24

Genome GCF_030409055.1 (Cyanobacteriota); 15 of 15 orthologous groups present.

- AccA, Acetyl-CoA carboxylase alpha subunit (COG0825; EC 6.4.1.2): PH595_RS11455 (WP_290228245.1, 326 aa)
- AccB, Biotin carboxyl carrier protein (COG0511): PH595_RS05405 (WP_290226954.1, 184 aa)
- AccC, Biotin carboxylase (COG0439; EC 6.3.4.14): PH595_RS15430 (WP_290221910.1, 535 aa)
- AccD, Acetyl-CoA carboxylase beta subunit (COG0777; EC 6.4.1.2): PH595_RS13900 (WP_290221516.1, 307 aa)
- FabD, Malonyl CoA-acyl carrier protein transacylase (COG0331; EC 2.3.1.39): PH595_RS03355 (WP_290226492.1, 293 aa)
- FabH, 3-oxoacyl-[acyl-carrier-protein] synthase III (COG0332; EC 2.3.1.41;EC 2.3.1.180): PH595_RS03350 (WP_315870956.1, 330 aa)
- FabG, 3-oxoacyl-[acyl-carrier-protein] reductase (COG1028; EC 1.1.1.100): PH595_RS00940 (WP_290225621.1, 256 aa), PH595_RS02225 (WP_290226116.1, 286 aa), PH595_RS05790 (WP_290227049.1, 248 aa), PH595_RS07445 (WP_290227411.1, 256 aa), PH595_RS09450 (WP_290227841.1, 292 aa), PH595_RS09455 (WP_290227843.1, 260 aa), PH595_RS14900 (WP_315871076.1, 236 aa)
- FabA, 3-hydroxymyristoyl/3-hydroxydecanoyl-[acyl carrier protein] dehydratase (COG0764; EC 4.2.1.59): PH595_RS05495 (WP_290226975.1, 174 aa)
- FabI, Enoyl-[acyl-carrier-protein] reductase (COG0623; EC 1.3.1.9): PH595_RS14705 (WP_290221661.1, 258 aa)
- FabB, 3-oxoacyl-[acyl-carrier-protein] synthase (COG0304; EC 2.3.1.41): PH595_RS09815 (WP_290227918.1, 380 aa), PH595_RS12450 (WP_290220908.1, 417 aa)
- PaaJ, Acetyl-CoA acetyltransferase (COG0183; EC 2.3.1.9): PH595_RS01630 (WP_290225889.1, 393 aa)
- FadB, 3-hydroxyacyl-CoA dehydrogenase (COG1250; EC 1.1.1.35): PH595_RS01625 (WP_290225887.1, 780 aa)
- CaiD, Enoyl-CoA hydratase/carnithine racemase (COG1024; EC 4.2.1.17;EC 4.2.1.149): PH595_RS01625 (WP_290225887.1, 780 aa)
- CaiA, Acyl-CoA dehydrogenase (COG1960; EC 1.3.99.-): PH595_RS01635 (WP_290225891.1, 817 aa), PH595_RS07490 (WP_290227424.1, 602 aa)
- AcpP, Acyl carrier protein (COG0236): PH595_RS02365 (WP_290226170.1, 1332 aa), PH595_RS02370 (WP_290226173.1, 1605 aa), PH595_RS02375 (WP_290226174.1, 1120 aa), PH595_RS07495 (WP_290227426.1, 142 aa), PH595_RS12445 (WP_190432479.1, 81 aa)
